Receptor: CCR7
Organism: Pan troglodytes

Ligands in cell-cell communication lists:
CCL19: listed by ConnectomeDB2025; inferred from the human pair; PMID 11342595, 9153236, 9507024
CCL21: listed by ConnectomeDB2025; inferred from the human pair; PMID 11970971, 22221265, 9507024, 9585422